Ascorbate and aldarate metabolism in unclassified Oribacterium (metagenomic species pangenome msp_0995)
Subsystem of Gut microbiome atlas model msp_0995, a genome-scale metabolic model of unclassified Oribacterium (metagenomic species pangenome msp_0995). It holds 5 reactions.
The model file names no subsystems; reactions are grouped by the subsystem or pathway that their identifiers have in BiGG, VMH, KEGG or MetaCyc, so a group may be only a fragment of its pathway.

1. D-Glucuronolactone:NAD+ oxidoreductase, EC 1.2.1.3
   2 H2O + NAD + Glucurone → NADH + 3 H+ + D-Glucarate  (cytosol)

2. D-Glucarate hydro-lyase, EC 4.2.1.40
   D-Glucarate → H2O + 5-Dehydro-4-deoxy-D-glucarate  (cytosol)

3. D-glucarate hydro-lyase, EC 4.2.1.40
   D-Glucarate → H2O + 2-Dehydro-3-deoxy-D-glucarate  (cytosol)

4. D-galactarate hydro-lyase, EC 4.2.1.42
   D-Mucic acid → H2O + 5-Dehydro-4-deoxy-D-glucarate  (cytosol)

5. rxn07489, EC 3.1.3.-
   H2O + L-Galactose 1-phosphate → Phosphate + H+ + L-Galactose  (cytosol)